Treponema pallidum str. Fribourg-Blanc

Carbohydrate-active enzymes of this genome, by CAZy family (locus or protein name [GenBank protein]).
Taxonomy ID: 1155775
Lineage: cellular organisms; Bacteria; Pseudomonadati; Spirochaetota; Spirochaetia; Treponematales; Treponemataceae; Treponema; Treponema pallidum
Glycoside Hydrolases (GH) in 5 proteins; GlycosylTransferases (GT) in 5 proteins; Carbohydrate-Binding Modules (CBM) in 5 proteins

GH23 (1): TPFB_0043 [AGK83680.1]
GH23+CBM50+CBM50 (1): TPFB_0623 [AGK84268.1]
GH57 (2): TPFB_0358 [AGK84001.1]; TPFB_0147 [AGK83797.1]
GH63 (1): TPFB_0931 [AGK84588.1]
GT26 (1): TPFB_0275 (WecG) [AGK83925.1]
GT28 (1): TPFB_0523 (MurG) [AGK84166.1]
GT51 (1): TPFB_0705 (MrcA) [AGK84350.1]
GT119 (2): TPFB_0501 (RodA) [AGK84145.1]; TPFB_0387 (FtsW) [AGK84033.1]
CBM50 (2): TPFB_0155 [AGK83806.1]; TPFB_0706 [AGK84353.1]
CBM50+CBM50 (2): TPFB_0444 [AGK84089.1]; TPFB_0864 [AGK84518.1]